Organism: Brassica rapa
Source: MapMan bin assignment (PLAZA 5.0)

Genes assigned to this bin (1):
- BraA03t11952Z

MapMan bin: Cell cycle organisation > DNA replication > initiation > CDC45-recruitment factor (MCM10)
Identifier: 13.2.2.3
Parent bin: Cell cycle organisation > DNA replication > initiation
